L-histidine biosynthesis in Pseudomonas kribbensis

Class: Amino-acid biosynthesis. Proteins placed by automatic annotation (unreviewed entries).

Sub-pathway: L-histidine from 5-phospho-alpha-D-ribose 1-diphosphate
Step 1 of 9: ATP phosphoribosyltransferase (EC 2.4.2.17). Genes: hisG (DLD99_04750, A0A345RKI6)
  1-(5-phospho-beta-D-ribosyl)-ATP + diphosphate = 5-phospho-alpha-D-ribose 1-diphosphate + ATP [RHEA:18473]
Step 2 of 9: phosphoribosyl-ATP diphosphatase (EC 3.6.1.31). Genes: hisE (DLD99_02215, A0A345RJ61)
  1-(5-phospho-beta-D-ribosyl)-ATP + H2O = 1-(5-phospho-beta-D-ribosyl)-5'-AMP + diphosphate + H(+) [RHEA:22828]
Step 3 of 9: phosphoribosyl-AMP cyclohydrolase (EC 3.5.4.19); phosphoribosyl-ATP diphosphatase (EC 3.6.1.31). Genes: hisI (DLD99_02220, A0A345RJ62)
  1-(5-phospho-beta-D-ribosyl)-5'-AMP + H2O = 1-(5-phospho-beta-D-ribosyl)-5-[(5-phospho-beta-D-ribosylamino)methylideneamino]imidazole-4-carboxamide [RHEA:20049]
  1-(5-phospho-beta-D-ribosyl)-ATP + H2O = 1-(5-phospho-beta-D-ribosyl)-5'-AMP + diphosphate + H(+) [RHEA:22828]
Step 4 of 9: 1-(5-phosphoribosyl)-5-[(5-phosphoribosylamino)methylideneamino]imidazole-4-carboxamide isomerase (EC 5.3.1.16). Genes: hisA (DLD99_01935, A0A345RJ07)
  1-(5-phospho-beta-D-ribosyl)-5-[(5-phospho-beta-D-ribosylamino)methylideneamino]imidazole-4-carboxamide = 5-[(5-phospho-1-deoxy-D-ribulos-1-ylimino)methylamino]-1-(5-phospho-beta-D-ribosyl)imidazole-4-carboxamide [RHEA:15469]
Step 5 of 9: imidazole glycerol-phosphate synthase (EC 4.3.2.10). Genes: hisF (DLD99_01940, A0A345RJ08)
  5-[(5-phospho-1-deoxy-D-ribulos-1-ylimino)methylamino]-1-(5-phospho-beta-D-ribosyl)imidazole-4-carboxamide + L-glutamine = D-erythro-1-(imidazol-4-yl)glycerol 3-phosphate + 5-amino-1-(5-phospho-beta-D-ribosyl)imidazole-4-carboxamide + L-glutamate + H(+) [RHEA:24793]
Step 5 of 9: imidazole glycerol-phosphate synthase (EC 4.3.2.10); glutaminase (EC 3.5.1.2). Genes: hisH (DLD99_01925, A0A345RJ05)
  5-[(5-phospho-1-deoxy-D-ribulos-1-ylimino)methylamino]-1-(5-phospho-beta-D-ribosyl)imidazole-4-carboxamide + L-glutamine = D-erythro-1-(imidazol-4-yl)glycerol 3-phosphate + 5-amino-1-(5-phospho-beta-D-ribosyl)imidazole-4-carboxamide + L-glutamate + H(+) [RHEA:24793]
  L-glutamine + H2O = L-glutamate + NH4(+) [RHEA:15889]
Step 6 of 9: imidazoleglycerol-phosphate dehydratase (EC 4.2.1.19). Genes: hisB (DLD99_01920, A0A345RJ04)
  D-erythro-1-(imidazol-4-yl)glycerol 3-phosphate = 3-(imidazol-4-yl)-2-oxopropyl phosphate + H2O [RHEA:11040]
Step 7 of 9: histidinol-phosphate transaminase (EC 2.6.1.9). Genes: hisC (DLD99_04760, A0A345RKI8), hisC (DLD99_20425, A0A345RTX7)
  L-histidinol phosphate + 2-oxoglutarate = 3-(imidazol-4-yl)-2-oxopropyl phosphate + L-glutamate [RHEA:23744]
Step 9 of 9: histidinol dehydrogenase (EC 1.1.1.23). Genes: hisD (DLD99_04755, A0A345RKI7)
  L-histidinol + 2 NAD(+) + H2O = L-histidine + 2 NADH + 3 H(+) [RHEA:20641]

Not placed at a step:
Other members. Genes: hisZ (DLD99_02940, A0A345RJK1)
